AGORA2 Bacteroides timonensis AP1: Transport, extracellular
Organism: Bacteroides timonensis AP1
3 reactions.

reaction | equation | compartment | EC | gene rule | PMID
cholesterol diffusion extracellular to periplasm | cholesterol [extracellular space] <-> cholesterol [periplasm] | several | - | - | -
Orotate diffusion extracellular to periplasm | Orotate [extracellular space] <-> Orotate [periplasm] | several | - | - | -
Pyridoxal 5-phosphate diffusion extracellular to periplasm | Pyridoxal 5-phosphate [extracellular space] <-> Pyridoxal 5-phosphate [periplasm] | several | - | - | -